Gut microbiome atlas model msp_1861: Drug metabolism - other enzymes
Organism: unclassified Fusobacterium (metagenomic species pangenome msp_1861)
8 reactions.
The model file names no subsystems; reactions are grouped by the subsystem or pathway that their identifiers have in BiGG, VMH, KEGG or MetaCyc, so a group may be only a fragment of its pathway.

1. 5'-deoxy-5-fluorocytidine aminohydrolase (rxn11749), EC 3.5.4.5
   NH3 + Doxifluridine → H2O + H+ + 5'-Deoxy-5-fluorocytidine  (cytosol)

2. 5,6-dihydro-5-fluorouracil amidohydrolase (rxn11755), EC 3.5.2.2
   H2O + 5-Fluorodihydrouracil → H+ + 2-Fluoro-3-ureidopropionic acid  (cytosol)

3. 5-fluorouridine:phosphate alpha-D-ribosyltransferase (rxn11757), EC 2.4.2.3
   Ribose 1-phosphate + 5-FU ⇌ Phosphate + H+ + 5-Fluorouridine  (cytosol)

4. ATP:5-fluorouridine 5'-phosphotransferase (rxn11760), EC 2.7.1.48
   ATP + 5-Fluorouridine ⇌ ADP + 5-Fluorouridine monophosphate  (cytosol)

5. 5-fluorouridine monophosphate:diphosphate (rxn11759), EC 2.4.2.10
   PRPP + 5-FU → PPi + 5-Fluorouridine monophosphate  (cytosol)

6. ATP:5-fluorodeoxyuridine 5'-phosphotransferase (rxn11761), EC 2.7.1.21
   ATP + Floxuridine → ADP + 5-Fluorodeoxyuridine monophosphate  (cytosol)

7. 6-thioinosine 5'-monophosphate:NAD+ oxidoreductase (rxn11768), EC 1.1.1.205
   H2O + NAD + 6-Thioinosine 5'-monophosphate ⇌ NADH + H+ + 6-Thioxanthine 5'-monophosphate  (cytosol)

8. 6-thioxanthine 5'-monophosphate:L-glutamine amido-ligase (rxn11772), EC 6.3.5.2
   PPi + AMP + L-Glutamate + H+ + 6-Thioguanosine monophosphate → H2O + ATP + L-Glutamine + 6-Thioxanthine 5'-monophosphate  (cytosol)